MapMan bin: RNA processing > organelle machinery > pre-mRNA splicing > plastidial RNA splicing > group-II intron splicing > splicing factor (PBF2)
Species: Lotus japonicus
Database: MapMan bin assignment (PLAZA 5.0)
Identifier: 16.11.4.1.1.12
Parent bin: RNA processing > organelle machinery > pre-mRNA splicing > plastidial RNA splicing > group-II intron splicing

Genes assigned to this bin (1):
- Lj2g0012301
